Organism: Aulosira laxa NIES-50, genome GCA_002368055.1 (Cyanobacteriota); 7 of 9 orthologous groups of one pathway present.

- SecA, Preprotein translocase subunit SecA (COG0653): NIES50_59650 (BAZ77336.1, 930 aa)
- SecE, Preprotein translocase subunit SecE (COG0690): NIES50_29520 (BAZ74379.1, 73 aa)
- SecG, Protein translocase subunit SecG (COG1314): NIES50_03170 (BAZ71770.1, 77 aa)
- SecY, Preprotein translocase subunit SecY (COG0201): NIES50_03350 (BAZ71788.1, 437 aa)
- Srp, Signal recognition particle GTPase Srp/Ffh (COG0541): NIES50_35920 (BAZ75012.1, 486 aa)
- FtsY, Signal recognition particle GTPase FtsY (COG0552): NIES50_01490 (BAZ71606.1, 559 aa)
- YidC, Membrane protein insertase Oxa1/YidC/SpoIIIJ (COG0706): NIES50_19570 (BAZ73392.1, 382 aa)
Not found in this genome: SecB (COG1952), Oxa1 (COG1422)

Pathway or system: Sec pathway.
